One subsystem of AGORA2 Kluyvera cryocrescens NBRC 102467, a genome-scale metabolic model of Kluyvera cryocrescens NBRC 102467, version 2.01: 13 reactions and 15 genes.
Reactions are grouped by the subsystem they have in other AGORA2 strains.

1. N-Acetylneuraminate lyase, EC 4.1.3.3
   N-acetylneuraminate → N-acetyl-D-mannosamine + Pyruvate  (cytoplasm)
   Genes: nanA

2. N-Acetyl-D-Mannosamine Kinase, EC 2.7.1.60
   N-acetyl-D-mannosamine + ATP → N-acetyl-D-mannosamine 6-phosphate(2-) + ADP + proton  (cytoplasm)
   Genes: bglK or nanK

3. N-acetylmannosamine 6-phosphate epimerase, EC 5.1.3.9
   N-acetyl-D-mannosamine 6-phosphate(2-) ⇌ N-acetyl-D-glucosamine 6-phosphate(2-)  (cytoplasm)
   Genes: KCR01S_RS07205

4. N-Acetylglucosamine-6-Phosphate Deacetylase, EC 3.5.1.25
   N-acetyl-D-glucosamine 6-phosphate(2-) + Water → Acetate + D-Glucosamine 6-phosphate  (cytoplasm)
   Genes: KCR01S_RS21395 or nagA

5. Glucosamine-6-Phosphate Deaminase, EC 3.5.99.6
   D-Glucosamine 6-phosphate + Water → D-Fructose 6-phosphate + Ammonium  (cytoplasm)
   Genes: nagB or KCR01S_RS21260

6. Glutamine-Fructose-6-Phosphate Transaminase, EC 2.6.1.16
   D-Fructose 6-phosphate + L-glutamine → D-Glucosamine 6-phosphate + L-glutamate  (cytoplasm)
   Genes: glmS

7. UDP-N-acetyl-D-glucosamine 2-epimerase (Hydrolysis), EC 3.2.1.183, 5.1.3.14, 5.1.3.7
   Water + UDP-N-acetyl-alpha-D-glucosamine(2-) ⇌ N-acetyl-D-mannosamine + proton + UDP  (cytoplasm)
   Genes: wecB

8. UDP-N-Acetylglucosamine Diphosphorylase, EC 2.7.7.23
   N-Acetyl-D-glucosamine 1-phosphate + proton + UTP → Diphosphate + UDP-N-acetyl-alpha-D-glucosamine(2-)  (cytoplasm)
   Genes: glmU and glmU

9. UDP-N-acetylglucosamine 2-epimerase, EC 5.1.3.14
   UDP-N-acetyl-alpha-D-glucosamine(2-) ⇌ UDP-N-acetyl-D-mannosamine  (cytoplasm)
   Genes: wecB

10. UDP-N-acetyl-D-mannosamine oxidoreductase, EC 1.1.1.336
   Water + 2 Nicotinamide adenine dinucleotide + UDP-N-acetyl-D-mannosamine → 3 proton + 2 Nicotinamide adenine dinucleotide - reduced + UDP-N-acetyl-D-mannosaminouronate  (cytoplasm)
   Genes: wecC

11. UDP-N-Acetylglucosamine 4-Epimerase, EC 5.1.3.7
   UDP-N-acetyl-alpha-D-glucosamine(2-) ⇌ UDP-N-acetyl-D-galactosamine(2-)  (cytoplasm)
   Genes: galE or galE

12. UDP-N-acetylglucosamine acyltransferase, EC 2.3.1.129
   (R)-3-Hydroxytetradecanoyl-[acyl-carrier protein] + UDP-N-acetyl-alpha-D-glucosamine(2-) ⇌ acyl carrier protein + UDP-3-O-(3-hydroxytetradecanoyl)-N-acetylglucosamine  (cytoplasm)
   Genes: lpxA

13. UDP-N-acetylglucosamine 1-carboxyvinyltransferase (EC 2.5.1.7)
   Phosphoenolpyruvate + UDP-N-acetyl-alpha-D-glucosamine(2-) ⇌ hydrogenphosphate + UDP-N-acetyl-3-O-(1-carboxyvinyl)-D-glucosamine  (cytoplasm)
   Genes: murA

Genes: nanA, KCR01S_RS21395, nagA, KCR01S_RS07205, bglK, nanK, nagB, KCR01S_RS21260, glmS, wecC, wecB, galE, lpxA, murA, glmU

Subsystem: Aminosugar metabolism